# Pantothenate and CoA biosynthesis - Streptomyces rutgersensis
KEGG pathway srug00770
Organism: Streptomyces rutgersensis (Prokaryotes > Bacteria > Actinomycetota > Streptomyces)
The steps and any description are KEGG's general ones. This genome's genes are matched to them by orthology.
Class: Metabolism > Metabolism of cofactors and vitamins

[Pantothenate biosynthesis, valine/L-aspartate => pantothenate (module M00119, complete in this genome)]
1. L-Valine <=> 3-Methyl-2-oxobutanoic acid. L-Valine + 2-Oxoglutarate <=> 3-Methyl-2-oxobutanoic acid + L-Glutamate (R01214, EC 2.6.1.42). Catalysed by branched-chain amino acid aminotransferase: F0345_03730, F0345_21545.
2. 3-Methyl-2-oxobutanoic acid => 2-Dehydropantoate. 5,10-Methylenetetrahydrofolate + 3-Methyl-2-oxobutanoic acid + H2O <=> Tetrahydrofolate + 2-Dehydropantoate (R01226, EC 2.1.2.11). Catalysed by 3-methyl-2-oxobutanoate hydroxymethyltransferase: panB (F0345_06945).
3. 2-Dehydropantoate <=> (R)-Pantoate. (R)-Pantoate + NADP+ <=> 2-Dehydropantoate + NADPH + H+ (R02472, EC 1.1.1.169). Catalysed by 2-dehydropantoate 2-reductase: F0345_05940.
4. New starting compound: L-Aspartate => beta-Alanine. L-Aspartate <=> beta-Alanine + CO2 (R00489, EC 4.1.1.11). Catalysed by aspartate 1-decarboxylase: F0345_10805.
5. (R)-Pantoate + beta-Alanine => Pantothenate. ATP + (R)-Pantoate + beta-Alanine <=> AMP + Diphosphate + Pantothenate (R02473, EC 6.3.2.1). Catalysed by pantoate--beta-alanine ligase: F0345_11925.

[Coenzyme A biosynthesis, pantothenate => CoA (module M00120, complete in this genome)]
1. Pantothenate => D-4'-Phosphopantothenate. ATP + Pantothenate <=> ADP + D-4'-Phosphopantothenate (R03018, EC 2.7.1.33). Catalysed by type I pantothenate kinase: F0345_10615; type III pantothenate kinase: F0345_11910.
2. D-4'-Phosphopantothenate => (R)-4'-Phosphopantothenoyl-L-cysteine. CTP + D-4'-Phosphopantothenate + L-Cysteine <=> CMP + Diphosphate + (R)-4'-Phosphopantothenoyl-L-cysteine (R04231, EC 6.3.2.5). Catalysed by phosphopantothenoylcysteine decarboxylase / phosphopantothenate---cysteine ligase: coaBC (F0345_03410).
3. (R)-4'-Phosphopantothenoyl-L-cysteine => Pantetheine 4'-phosphate. (R)-4'-Phosphopantothenoyl-L-cysteine <=> Pantetheine 4'-phosphate + CO2 (R03269, EC 4.1.1.36). Catalysed by phosphopantothenoylcysteine decarboxylase / phosphopantothenate---cysteine ligase: coaBC.
4. Pantetheine 4'-phosphate <=> Dephospho-CoA. ATP + Pantetheine 4'-phosphate <=> Diphosphate + Dephospho-CoA (R03035, EC 2.7.7.3). Catalysed by pantetheine-phosphate adenylyltransferase: coaD (F0345_21810).
5. Dephospho-CoA => CoA. ATP + Dephospho-CoA <=> ADP + CoA (R00130, EC 2.7.1.24). Catalysed by dephospho-CoA kinase: F0345_05675.

[Further reactions]
3-Aminopropanal => beta-Alanine. 3-Aminopropanal + NAD+ + H2O <=> beta-Alanine + NADH + H+ (R00904, EC 1.2.1.3). Catalysed by aldehyde dehydrogenase (NAD+): F0345_09695, F0345_12180.
CoA + Apo-[acyl-carrier protein] => Acyl-carrier protein + Adenosine 3',5'-bisphosphate. CoA + Apo-[acyl-carrier protein] <=> Adenosine 3',5'-bisphosphate + Acyl-carrier protein (R01625, EC 2.7.8.7). Catalysed by holo-[acyl-carrier protein] synthase: F0345_10585.
Pyruvate => (S)-2-Acetolactate. (S)-2-Acetolactate + CO2 <=> 2 Pyruvate (R00226, EC 2.2.1.6). Catalysed by acetolactate synthase I/II/III large subunit: F0345_08845, F0345_21470; acetolactate synthase I/III small subunit: ilvN (F0345_21475).
(S)-2-Acetolactate => (R)-2,3-Dihydroxy-3-methylbutanoate. (R)-2,3-Dihydroxy-3-methylbutanoate + NADP+ <=> (S)-2-Acetolactate + NADPH + H+ (R04439, EC 1.1.1.86). Catalysed by ketol-acid reductoisomerase: ilvC (F0345_21480).
(R)-2,3-Dihydroxy-3-methylbutanoate => 3-Methyl-2-oxobutanoic acid. (R)-2,3-Dihydroxy-3-methylbutanoate <=> 3-Methyl-2-oxobutanoic acid + H2O (R04441, EC 4.2.1.9). Catalysed by dihydroxy-acid dehydratase: ilvD (F0345_11780).
5,6-Dihydrouracil => 3-Ureidopropionate. 5,6-Dihydrouracil + H2O <=> 3-Ureidopropionate (R02269, EC 3.5.2.2). Catalysed by dihydropyrimidinase: hydA (F0345_24975).
3-Ureidopropionate => beta-Alanine. 3-Ureidopropionate + H2O <=> beta-Alanine + CO2 + Ammonia (R00905, EC 3.5.1.6). Catalysed by beta-ureidopropionase: F0345_24970; beta-ureidopropionase / N-carbamoyl-L-amino-acid hydrolase: F0345_18460.
Pantetheine => Pantetheine 4'-phosphate. ATP + Pantetheine <=> ADP + Pantetheine 4'-phosphate (R02971, EC 2.7.1.33). Catalysed by type I pantothenate kinase: F0345_10615; type III pantothenate kinase: F0345_11910.
N-((R)-Pantothenoyl)-L-cysteine => (R)-4'-Phosphopantothenoyl-L-cysteine. ATP + N-((R)-Pantothenoyl)-L-cysteine <=> ADP + (R)-4'-Phosphopantothenoyl-L-cysteine (R04391, EC 2.7.1.33). Catalysed by type I pantothenate kinase: F0345_10615; type III pantothenate kinase: F0345_11910.

[Compounds on the reference map, across all species]
CoA; Pyruvate; L-Aspartate; Adenosine 3',5'-bisphosphate; L-Cysteine; beta-Alanine; Uracil; 3-Methyl-2-oxobutanoic acid; L-Valine; Acyl-carrier protein; 5,6-Dihydrouracil; (R)-Pantoate; Spermine; Pantetheine; Pantothenate; Dephospho-CoA; 2-Dehydropantoate; (R)-4-Dehydropantoate; (R)-3,3-Dimethylmalate; Pantetheine 4'-phosphate; 3-Ureidopropionate; D-4'-Phosphopantothenate; Apo-[acyl-carrier protein]; N-((R)-Pantothenoyl)-L-cysteine; (R)-2,3-Dihydroxy-3-methylbutanoate; (R)-4'-Phosphopantothenoyl-L-cysteine; 3-Aminopropanal; Pantothenol; (S)-2-Acetolactate; (R)-4-Phosphopantoate

[Modules complete in this genome]
Valine/isoleucine biosynthesis, pyruvate => valine / 2-oxobutanoate => isoleucine (M00019)
Pantothenate biosynthesis, valine/L-aspartate => pantothenate (M00119)
Coenzyme A biosynthesis, pantothenate => CoA (M00120)

[Related pathways]
Glycolysis / Gluconeogenesis; Pyrimidine metabolism; Alanine, aspartate and glutamate metabolism; Cysteine and methionine metabolism; Arginine and proline metabolism; beta-Alanine metabolism; Propanoate metabolism
